CTP biosynthesis via de novo pathway in Pyrinomonas methylaliphatogenes

Class: Pyrimidine metabolism. Proteins placed by automatic annotation (unreviewed entries).

Sub-pathway: UDP from UMP (UMPK route)
Step 1 of 1: UMP kinase (EC 2.7.4.22). Genes: pyrH (PYK22_00950, A0A0B6WXE1)
  UMP + ATP = UDP + ADP [RHEA:24400]

Sub-pathway: CTP from UDP
Step 2 of 2: CTP synthase (glutamine hydrolyzing) (EC 6.3.4.2). Genes: pyrG (PYK22_00221, A0A0B6WVC1)
  UTP + L-glutamine + ATP + H2O = CTP + L-glutamate + ADP + phosphate + 2 H(+) [RHEA:26426]
  UTP + NH4(+) + ATP = CTP + ADP + phosphate + 2 H(+) [RHEA:16597]
  L-glutamine + H2O = L-glutamate + NH4(+) [RHEA:15889]
